# Porphyrin metabolism - Apium graveolens (celery)
KEGG pathway agrv00860
Organism: Apium graveolens (celery) (Eukaryotes > Plants > Eudicots > Parsley family)
The steps and any description are KEGG's general ones. This genome's genes are matched to them by orthology.
Only part of this genome's gene assignments is listed here.
Class: Metabolism > Metabolism of cofactors and vitamins

Porphyrins are a group of chemical compounds with the backbone ring structure consisting of four linked pyrrole units. Metal complexes of porphyrins, as well as those of corrinoids with the one-carbon shorter ring structure, play important biological roles. They include iron-containing heme, magnesium-containing chlorophyll, nickel-containing coenzyme F430 and cobalt-containing cobamide (such as vitamin B12 coenzyme) as shown in this map.

Heme biosynthesis, animals and fungi, glycine => heme (module M00868, partly present):
1. Glycine => 5-Aminolevulinate. Reaction R00830.
2. 5-Aminolevulinate => Porphobilinogen. 2 5-Aminolevulinate <=> Porphobilinogen + 2 H2O (R00036, EC 4.2.1.24). Catalysed by porphobilinogen synthase: 141720413.
3. Porphobilinogen => Hydroxymethylbilane. Reaction R00084.
4. Hydroxymethylbilane => Uroporphyrinogen III. Hydroxymethylbilane <=> Uroporphyrinogen III + H2O (R03165, EC 4.2.1.75). Catalysed by uroporphyrinogen-III synthase: 141706829.
5. Uroporphyrinogen III => Coproporphyrinogen III. Uroporphyrinogen III <=> Coproporphyrinogen III + 4 CO2 (R03197, EC 4.1.1.37). Catalysed by uroporphyrinogen decarboxylase: 141667019.
6. Coproporphyrinogen III => Protoporphyrinogen IX. Coproporphyrinogen III + Oxygen <=> Protoporphyrinogen IX + 2 CO2 + 2 H2O (R03220, EC 1.3.3.3). Catalysed by coproporphyrinogen III oxidase: 141697283.
7. Protoporphyrinogen IX => Protoporphyrin. Reaction R03222.
8. Protoporphyrin => Heme. Reaction R00310.

Further reactions:
Uroporphyrinogen III => Precorrin 2. 2 S-Adenosyl-L-methionine + Uroporphyrinogen III <=> 2 S-Adenosyl-L-homocysteine + Precorrin 2 (R03194, EC 2.1.1.107). Catalysed by uroporphyrin-III C-methyltransferase: 141697198.
Sirohydrochlorin => Siroheme. Siroheme + 2 H+ <=> Fe2+ + Sirohydrochlorin (R02864, EC 4.99.1.4). Catalysed by sirohydrochlorin ferrochelatase: 141716770.
Uroporphyrinogen I => Coproporphyrinogen I. Uroporphyrinogen I <=> Coproporphyrinogen I + 4 CO2 (R04972, EC 4.1.1.37). Catalysed by uroporphyrinogen decarboxylase: 141667019.
Protoporphyrin => Magnesium protoporphyrin. ATP + Protoporphyrin + Magnesium cation + H2O <=> ADP + Orthophosphate + Magnesium protoporphyrin + 2 H+ (R03877, EC 6.6.1.1). Catalysed by magnesium chelatase subunit H: 141712523; magnesium chelatase subunit D: 141683705; magnesium chelatase subunit I: 141671443.
Magnesium protoporphyrin => Magnesium protoporphyrin monomethyl ester. S-Adenosyl-L-methionine + Magnesium protoporphyrin <=> S-Adenosyl-L-homocysteine + Magnesium protoporphyrin monomethyl ester (R04237, EC 2.1.1.11). Catalysed by magnesium-protoporphyrin O-methyltransferase: 141661995.
Magnesium protoporphyrin monomethyl ester => 13(1)-Hydroxy-magnesium-protoporphyrin IX 13-monomethyl ester. Magnesium protoporphyrin monomethyl ester + NADPH + H+ + Oxygen <=> 13(1)-Hydroxy-magnesium-protoporphyrin IX 13-monomethyl ester + NADP+ + H2O (R06265, EC 1.14.13.81). Catalysed by magnesium-protoporphyrin IX monomethyl ester (oxidative) cyclase: 141707850.
13(1)-Hydroxy-magnesium-protoporphyrin IX 13-monomethyl ester => 13(1)-Oxo-magnesium-protoporphyrin IX 13-monomethyl ester. 13(1)-Hydroxy-magnesium-protoporphyrin IX 13-monomethyl ester + NADPH + H+ + Oxygen <=> 13(1)-Oxo-magnesium-protoporphyrin IX 13-monomethyl ester + NADP+ + 2 H2O (R06266, EC 1.14.13.81). Catalysed by magnesium-protoporphyrin IX monomethyl ester (oxidative) cyclase: 141707850.
13(1)-Oxo-magnesium-protoporphyrin IX 13-monomethyl ester => Divinylprotochlorophyllide. 13(1)-Oxo-magnesium-protoporphyrin IX 13-monomethyl ester + NADPH + H+ + Oxygen <=> Divinylprotochlorophyllide + NADP+ + 2 H2O (R06267, EC 1.14.13.81). Catalysed by magnesium-protoporphyrin IX monomethyl ester (oxidative) cyclase: 141707850.
Chlorophyllide => Chlorophyll a. Chlorophyllide + Phytyl diphosphate <=> Chlorophyll a + Diphosphate (R06284, EC 2.5.1.62). Catalysed by chlorophyll/bacteriochlorophyll a synthase: 141692896.
Chlorophyllide => 7(1)-Hydroxychlorophyllide a. Chlorophyllide + Oxygen + NADPH + H+ <=> 7(1)-Hydroxychlorophyllide a + H2O + NADP+ (R08203, EC 1.14.13.122). Catalysed by chlorophyllide a oxygenase: 141700029.
7(1)-Hydroxychlorophyllide a => Chlorophyllide b. 7(1)-Hydroxychlorophyllide a + Oxygen + NADPH + H+ <=> Chlorophyllide b + 2 H2O + NADP+ (R08204, EC 1.14.13.122). Catalysed by chlorophyllide a oxygenase: 141700029.
Pheophorbide a => Red chlorophyll catabolite. Pheophorbide a + 2 Reduced ferredoxin + 2 H+ + Oxygen <=> Red chlorophyll catabolite + 2 Oxidized ferredoxin (R08921, EC 1.14.15.17). Catalysed by pheophorbide a oxygenase: 141666808.
Bacteriochlorophyllide b => Geranylgeranyl bacteriochlorophyllide b. Bacteriochlorophyllide b + Geranylgeranyl diphosphate <=> Geranylgeranyl bacteriochlorophyllide b + Diphosphate (R11517, EC 2.5.1.133). Catalysed by chlorophyll/bacteriochlorophyll a synthase: 141692896.
Bacteriochlorophyllide a => Geranylgeranyl bacteriochlorophyllide a. Geranylgeranyl diphosphate + Bacteriochlorophyllide a <=> Geranylgeranyl bacteriochlorophyllide a + Diphosphate (R11514, EC 2.5.1.133). Catalysed by chlorophyll/bacteriochlorophyll a synthase: 141692896.
Chlorophyllide b => Chlorophyll b. Chlorophyllide b + Phytyl diphosphate <=> Chlorophyll b + Diphosphate (R09067, EC 2.5.1.62). Catalysed by chlorophyll/bacteriochlorophyll a synthase: 141692896.
7(1)-Hydroxychlorophyll a => Chlorophyll a. 7(1)-Hydroxychlorophyll a + 2 Reduced ferredoxin + 2 H+ <=> Chlorophyll a + 2 Oxidized ferredoxin + H2O (R09071, EC 1.17.7.2). Catalysed by 7-hydroxymethyl chlorophyll a reductase: 141683730.
Divinyl chlorophyllide a => Chlorophyllide. Divinyl chlorophyllide a + NADPH + H+ <=> Chlorophyllide + NADP+ (R06272, EC 1.3.1.75). Catalysed by divinyl chlorophyllide a 8-vinyl-reductase: 141677694.
Divinylprotochlorophyllide => Protochlorophyllide. Divinylprotochlorophyllide + NADPH + H+ <=> Protochlorophyllide + NADP+ (R06896, EC 1.3.1.75). Catalysed by divinyl chlorophyllide a 8-vinyl-reductase: 141677694.
Heme => Heme O. Heme + H2O + trans,trans-Farnesyl diphosphate <=> Heme O + Diphosphate (R07411, EC 2.5.1.141). Catalysed by heme o synthase: 141702684.
Heme => Biliverdin + Fe2+. Heme + 6 Reduced ferredoxin + 3 Oxygen + 6 H+ <=> Biliverdin + Fe2+ + CO + 6 Oxidized ferredoxin + 3 H2O (R11579, EC 1.14.15.20). Catalysed by heme oxygenase (biliverdin-producing, ferredoxin): 141708903.

Modules complete in this genome:
Heme biosynthesis, plants and bacteria, glutamate => heme (M00121)
